Pathway: Carbon fixation pathways in prokaryotes - Exiguobacterium sp. U13-1
KEGG pathway exu00720
Organism: Exiguobacterium sp. U13-1 (Prokaryotes > Bacteria > Bacilli > Exiguobacterium)
Projected from a reference pathway through KEGG orthologs, so not all of it need apply to this organism.
Class: Metabolism > Energy metabolism

[Phosphate acetyltransferase-acetate kinase pathway, acetyl-CoA => acetate (module M00579, complete in this genome)]
Step 1: Acetyl-CoA <=> Acetyl phosphate. Acetyl-CoA + Orthophosphate <=> CoA + Acetyl phosphate (R00230, EC 2.3.1.8). Catalysed by phosphate acetyltransferase: ESP131_03535.
Step 2: Acetyl phosphate <=> Acetate. ATP + Acetate <=> ADP + Acetyl phosphate (R00315, EC 2.7.2.1). Catalysed by acetate kinase: ESP131_14430.

[Reductive citrate cycle (Arnon-Buchanan cycle) (module M00173, partly present)]
Step 1: Acetyl-CoA => Pyruvate. 2 Reduced ferredoxin + Acetyl-CoA + CO2 + 2 H+ <=> 2 Oxidized ferredoxin + Pyruvate + CoA (R01196, EC 1.2.7.11). Catalysed by 2-oxoglutarate/2-oxoacid ferredoxin oxidoreductase subunit alpha: ESP131_07765; 2-oxoglutarate/2-oxoacid ferredoxin oxidoreductase subunit beta: ESP131_07770.
Step 2: Pyruvate => Phosphoenolpyruvate. Reaction R00199 or R00206. No gene is listed for this step.
Step 3: Phosphoenolpyruvate => Oxaloacetate. Reaction R00345. No gene is listed for this step.
  Alternative to steps 2-3: Pyruvate => Oxaloacetate. ATP + Pyruvate + HCO3- <=> ADP + Orthophosphate + Oxaloacetate (R00344, EC 6.4.1.1). Catalysed by pyruvate carboxylase: ESP131_13290.
Step 4: Oxaloacetate => (S)-Malate. (S)-Malate + NAD+ <=> Oxaloacetate + NADH + H+ (R00342, EC 1.1.1.37). Catalysed by malate dehydrogenase: ESP131_14340.
Step 5: (S)-Malate <=> Fumarate. (S)-Malate <=> Fumarate + H2O (R01082, EC 4.2.1.2). Catalysed by fumarate hydratase, class II: ESP131_12035.
Step 6: Fumarate <=> Succinate. Quinone + Succinate <=> Hydroquinone + Fumarate (R02164, EC 1.3.5.1). Catalysed by succinate dehydrogenase flavoprotein subunit: ESP131_14110; succinate dehydrogenase iron-sulfur subunit: ESP131_14105; succinate dehydrogenase cytochrome b subunit: ESP131_14115.
Step 7: Succinate => Succinyl-CoA. ATP + Succinate + CoA <=> ADP + Orthophosphate + Succinyl-CoA (R00405, EC 6.2.1.5). Catalysed by succinyl-CoA synthetase alpha subunit: ESP131_12780; succinyl-CoA synthetase beta subunit: ESP131_12785.
Step 8: Succinyl-CoA => 2-Oxoglutarate. 2 Reduced ferredoxin + Succinyl-CoA + CO2 + 2 H+ <=> 2 Oxidized ferredoxin + 2-Oxoglutarate + CoA (R01197, EC 1.2.7.11, 1.2.7.3). Catalysed by 2-oxoglutarate/2-oxoacid ferredoxin oxidoreductase subunit alpha: ESP131_07765; 2-oxoglutarate/2-oxoacid ferredoxin oxidoreductase subunit beta: ESP131_07770.
Step 9: 2-Oxoglutarate => Isocitrate. Isocitrate + NADP+ <=> 2-Oxoglutarate + CO2 + NADPH + H+ (R00267, EC 1.1.1.42). Catalysed by isocitrate dehydrogenase: ESP131_14345.
Step 10: Isocitrate => cis-Aconitate. Isocitrate <=> cis-Aconitate + H2O (R01900, EC 4.2.1.3). Catalysed by aconitate hydratase: ESP131_08230.
Step 11: cis-Aconitate => Citrate. Citrate <=> cis-Aconitate + H2O (R01325, EC 4.2.1.3). Catalysed by aconitate hydratase: ESP131_08230.
Step 12: Citrate => (3S)-Citryl-CoA. Reaction R01322. No gene is listed for this step.
Step 13: (3S)-Citryl-CoA => Oxaloacetate + Acetyl-CoA. Reaction R00354. No gene is listed for this step.

[Further reactions]
  Acetyl-CoA => Malonyl-CoA. ATP + Acetyl-CoA + HCO3- <=> ADP + Orthophosphate + Malonyl-CoA (R00742, EC 6.4.1.2). Catalysed by acetyl-CoA carboxylase, biotin carboxylase subunit: ESP131_07125; acetyl-CoA carboxylase carboxyl transferase subunit alpha: ESP131_14370; acetyl-CoA carboxylase carboxyl transferase subunit beta: ESP131_14375; acetyl-CoA carboxylase biotin carboxyl carrier protein: ESP131_07120.
  (S)-Methylmalonyl-CoA => (R)-Methylmalonyl-CoA. (R)-Methylmalonyl-CoA <=> (S)-Methylmalonyl-CoA (R02765, EC 5.1.99.1). Catalysed by methylmalonyl-CoA/ethylmalonyl-CoA epimerase: ESP131_05255.
  Acetoacetyl-CoA => Acetyl-CoA. 2 Acetyl-CoA <=> CoA + Acetoacetyl-CoA (R00238, EC 2.3.1.9). Catalysed by acetyl-CoA C-acetyltransferase: ESP131_08400.
  Formate + Tetrahydrofolate => 10-Formyltetrahydrofolate. Tetrahydrofolate + Formate + ATP <=> ADP + Orthophosphate + 10-Formyltetrahydrofolate (R00943, EC 6.3.4.3). Catalysed by formate--tetrahydrofolate ligase: ESP131_05470.
  10-Formyltetrahydrofolate => 5,10-Methenyltetrahydrofolate. 5,10-Methenyltetrahydrofolate + H2O <=> 10-Formyltetrahydrofolate + H+ (R01655, EC 3.5.4.9). Catalysed by methylenetetrahydrofolate dehydrogenase (NADP+) / methenyltetrahydrofolate cyclohydrolase: ESP131_07135.
  5,10-Methenyltetrahydrofolate => 5,10-Methylenetetrahydrofolate. 5,10-Methylenetetrahydrofolate + NADP+ <=> 5,10-Methenyltetrahydrofolate + NADPH (R01220, EC 1.5.1.5). Catalysed by methylenetetrahydrofolate dehydrogenase (NADP+) / methenyltetrahydrofolate cyclohydrolase: ESP131_07135.
  Acetate => Acetyl-CoA. ATP + Acetate + CoA <=> AMP + Diphosphate + Acetyl-CoA (R00235, EC 6.2.1.1). Catalysed by acetyl-CoA synthetase: ESP131_14490.

[Modules complete in this genome]
  Phosphate acetyltransferase-acetate kinase pathway, acetyl-CoA => acetate (M00579)
